Path2Models BMID000000140496: Mucin type O-Glycan biosynthesis
Organism: Ciona intestinalis
2 reactions and 5 genes.
The model assigns no subsystems; reactions are grouped by the KEGG pathway of their KEGG reaction, so a group may be only a fragment of its pathway. Arrows are two-way because the pipeline did not curate directions.

reaction | equation | compartment | EC | gene rule | PMID
MNXR59959_i | UDP + Peptide beta-D-galactosyl-(1->3)-N-acetyl-alpha-D-galactosaminyl-L-serine <=> MNXM5996 + UDP-alpha-D-galactose | intracellular | 2.4.1.122 | LOC100182788 | -
MNXR59958_i | UDP + MNXM5996 <=> UDP-N-acetyl-alpha-D-galactosamine + Protein serine | intracellular | 2.4.1.41 | LOC100175975 or LOC100176918 or LOC100179270 or LOC100181305 | -

Genes: LOC100175975, LOC100176918, LOC100179270, LOC100181305, LOC100182788